Gut microbiome atlas model msp_0085: Nitrotoluene degradation
Organism: unclassified Eisenbergiella (metagenomic species pangenome msp_0085)
3 reactions.
The model file names no subsystems; reactions are grouped by the subsystem or pathway that their identifiers have in BiGG, VMH, KEGG or MetaCyc, so a group may be only a fragment of its pathway.

1. rxn07804, EC 1.-.-.-
   2 NADPH + 2 H+ + Trinitrotoluene → H2O + 2 NADP + 4-Hydroxylamino-2,6-dinitrotoluene  (cytosol)

2. rxn07807, EC 1.-.-.-
   2 NADH + 2 H+ + Trinitrotoluene → H2O + 2 NAD + 4-Hydroxylamino-2,6-dinitrotoluene  (cytosol)

3. rxn07832, EC 1.-.-.-
   2 NADH + 2 H+ + Trinitrotoluene ⇌ H2O + 2 NAD + 2-Hydroxylamino-4,6-dinitrotoluene  (cytosol)